L-cysteine biosynthesis in Carlito syrichta

Class: Amino-acid biosynthesis. Proteins placed by automatic annotation (unreviewed entries).

Sub-pathway: L-cysteine from L-homocysteine and L-serine
Step 1 of 2: cystathionine beta-synthase (EC 4.2.1.22). Genes: LOC103265367 (A0A1U7U5Q3)
  L-homocysteine + L-serine = L,L-cystathionine + H2O [RHEA:10112]
Step 2 of 2: cystathionine gamma-lyase (EC 4.4.1.1); homocysteine desulfhydrase (EC 4.4.1.2). Genes: CTH (A0A3Q0DKX6)
  L,L-cystathionine + H2O = 2-oxobutanoate + L-cysteine + NH4(+) [RHEA:14005]
  L-cysteine + H2O = hydrogen sulfide + pyruvate + NH4(+) + H(+) [RHEA:24931]
  L-homocysteine + H2O = 2-oxobutanoate + hydrogen sulfide + NH4(+) + H(+) [RHEA:14501]
  L-homoserine = 2-oxobutanoate + NH4(+) [RHEA:24923]
  L-selenocystathionine + H2O = L-selenocysteine + 2-oxobutanoate + NH4(+) [RHEA:31151]
